EMBL GEMs Aliagarivorans marinus DSM 23064: Amino acids and related molecules
Organism: Aliagarivorans marinus DSM 23064
3 reactions and 3 genes.
The model file names no subsystems; reactions are grouped by the subsystem or pathway that their identifiers have in BiGG, VMH, KEGG or MetaCyc, so a group may be only a fragment of its pathway.

reaction | equation | compartment | EC | gene rule | PMID
Acetylornithine deacetylase | N2-Acetyl-L-ornithine + H2O → Acetate + L Ornithine | cytosol | 3.5.1.14, 3.5.1.16 | WP_026973286.1 | -
Ornithine carbamoyltransferase | Carbamoyl phosphate + L Ornithine ⇌ L-Citrulline + H+ + Phosphate | cytosol | 2.1.3.3 | WP_026971870.1 | -
Histidinol phosphate transaminase | L-Glutamate + 3-(Imidazol-4-yl)-2-oxopropyl phosphate → 2-Oxoglutarate + H+ + L-Histidinol phosphate | cytosol | 2.6.1.9 | WP_026972672.1 | -

Genes: WP_026973286.1, WP_026972672.1, WP_026971870.1